Organism: Senegalimassilia anaerobia. Proteins placed by automatic annotation (unreviewed entries).

Sub-pathway: menaquinol from 1,4-dihydroxy-2-naphthoate
Step 2 of 2: demethylmenaquinone methyltransferase (EC 2.1.1.163). Genes: menG (C1880_02080, A0A369LAD2)
  a 2-demethylmenaquinol + S-adenosyl-L-methionine = a menaquinol + S-adenosyl-L-homocysteine + H(+) [RHEA:42640]

Not placed at a step:
Member: 2-succinyl-5-enolpyruvyl-6-hydroxy-3-cyclohexene-1-carboxylic-acid synthase (EC 2.2.1.9). Genes: menD (C1880_06050, A0A369L9A6)
  isochorismate + 2-oxoglutarate + H(+) = 5-enolpyruvoyl-6-hydroxy-2-succinyl-cyclohex-3-ene-1-carboxylate + CO2 [RHEA:25593]
Member: 1,4-dihydroxy-2-naphthoyl-CoA synthase (EC 4.1.3.36). Genes: menB (C1880_06070, A0A369LCN7)
  2-succinylbenzoyl-CoA + H(+) = 1,4-dihydroxy-2-naphthoyl-CoA + H2O [RHEA:26562]
Other members. Genes: menC (C1880_06075, A0A369LAM5), C1880_06765 (A0A369LBA3)

Pathway: menaquinone biosynthesis (quinol/quinone metabolism) in Senegalimassilia anaerobia.
